A KEGG organism pathway
Organism: Catenulispora acidiphila (Prokaryotes > Bacteria > Actinomycetota > Catenulispora)
Projected from a reference pathway through KEGG orthologs, so not all of it need apply to this organism.

Reaction sequence 1
(1) D-Glucose 1-phosphate => dTDP-glucose. dTTP + D-Glucose 1-phosphate <=> Diphosphate + dTDP-glucose (R02328, EC 2.7.7.24). Catalysed by glucose-1-phosphate thymidylyltransferase: Caci_8194.
(2) dTDP-glucose => dTDP-4-oxo-6-deoxy-D-glucose. dTDP-glucose <=> dTDP-4-oxo-6-deoxy-D-glucose + H2O (R06513, EC 4.2.1.46). Catalysed by dTDP-glucose 4,6-dehydratase: Caci_3245, Caci_8193.
(3) dTDP-4-oxo-6-deoxy-D-glucose <=> dTDP-4-dehydro-beta-L-rhamnose (R06514, EC 5.1.3.13). Catalysed by dTDP-4-dehydrorhamnose 3,5-epimerase: Caci_8195.
(4) dTDP-4-dehydro-beta-L-rhamnose => dTDP-L-rhamnose. dTDP-L-rhamnose + NADP+ <=> dTDP-4-dehydro-beta-L-rhamnose + NADPH + H+ (R02777, EC 1.1.1.133). Catalysed by dTDP-4-dehydrorhamnose reductase: Caci_8192.

Reaction sequence 2
(1) UDP-N-acetyl-alpha-D-glucosamine <=> UDP-N-acetyl-D-mannosamine (R00420, EC 5.1.3.14). Catalysed by UDP-N-acetylglucosamine 2-epimerase (non-hydrolysing): Caci_7641.
(2) UDP-N-acetyl-D-mannosamine => UDP-N-acetyl-D-mannosaminouronate. UDP-N-acetyl-D-mannosamine + 2 NAD+ + H2O <=> UDP-N-acetyl-D-mannosaminouronate + 2 NADH + 2 H+ (R03317, EC 1.1.1.336). Catalysed by UDP-N-acetyl-D-mannosaminuronic acid dehydrogenase: Caci_5582, Caci_8169.

Further reactions
  UDP-glucose => UDP-glucuronate. UDP-glucose + H2O + 2 NAD+ <=> UDP-glucuronate + 2 NADH + 2 H+ (R00286, EC 1.1.1.22). Catalysed by UDPglucose 6-dehydrogenase: Caci_7670.
  UDP-N-acetyl-alpha-D-glucosamine => UDP-N-acetyl-2-amino-2-deoxy-D-glucuronate. UDP-N-acetyl-alpha-D-glucosamine + 2 NAD+ + H2O <=> UDP-N-acetyl-2-amino-2-deoxy-D-glucuronate + 2 NADH + 2 H+ (R00421, EC 1.1.1.136). Catalysed by UDP-N-acetyl-D-glucosamine dehydrogenase: Caci_7640.
  UDP-2-acetamido-3-amino-2,3-dideoxy-alpha-D-glucuronate => UDP-2,3-diacetamido-2,3-dideoxy-alpha-D-glucuronate. Acetyl-CoA + UDP-2-acetamido-3-amino-2,3-dideoxy-alpha-D-glucuronate <=> CoA + UDP-2,3-diacetamido-2,3-dideoxy-alpha-D-glucuronate (R10100, EC 2.3.1.201). Catalysed by UDP-2-acetamido-3-amino-2,3-dideoxy-glucuronate N-acetyltransferase: Caci_7631.
  GDP-4-dehydro-6-deoxy-D-mannose => GDP-4-amino-4,6-dideoxy-alpha-D-mannose. GDP-4-amino-4,6-dideoxy-alpha-D-mannose + 2-Oxoglutarate <=> GDP-4-dehydro-6-deoxy-D-mannose + L-Glutamate (R10460, EC 2.6.1.102). Catalysed by perosamine synthetase: Caci_6672.
  D-Mannose 1-phosphate <=> GDP-mannose. GTP + D-Mannose 1-phosphate <=> Diphosphate + GDP-mannose (R00885, EC 2.7.7.13). Catalysed by mannose-1-phosphate guanylyltransferase: Caci_7616; mannose-1-phosphate guanylyltransferase: Caci_4590.
  D-Glucose 1-phosphate <=> UDP-glucose. UTP + D-Glucose 1-phosphate <=> Diphosphate + UDP-glucose (R00289, EC 2.7.7.9). Catalysed by UTP--glucose-1-phosphate uridylyltransferase: Caci_0112, Caci_2547, Caci_2629.
  N-Acetyl-alpha-D-glucosamine 1-phosphate => UDP-N-acetyl-alpha-D-glucosamine. UTP + N-Acetyl-alpha-D-glucosamine 1-phosphate <=> Diphosphate + UDP-N-acetyl-alpha-D-glucosamine (R00416, EC 2.7.7.23). Catalysed by bifunctional UDP-N-acetylglucosamine pyrophosphorylase / glucosamine-1-phosphate N-acetyltransferase: Caci_0168.

Name of this pathway: O-Antigen nucleotide sugar biosynthesis - Catenulispora acidiphila
KEGG pathway cai00541
Class: Metabolism > Glycan biosynthesis and metabolism

Modules complete in this genome
  dTDP-L-Rha biosynthesis, Glc-1P => dTDP-L-Rha (M00793)
  UDP-ManNAcA biosynthesis, UDP-GlcNAc => UDP-ManNAcA (M01014)
